# Cytoskeleton organisation > microfilament network > actin organisation > regulator protein (WALLIN)

Organism: Erigeron canadensis
Source: MapMan bin assignment (PLAZA 5.0)

Genes assigned to this bin (2):
- ECA240G3878
- ECA236G1993

Identifier: 20.2.3.3
Parent bin: Cytoskeleton organisation > microfilament network > actin organisation
